A KEGG organism pathway
Organism: Lysobacter soli (Prokaryotes > Bacteria > other Gammaproteobacteria > Lysobacter)
The steps and any description are KEGG's general ones. This genome's genes are matched to them by orthology.

Reactions
2-Oxoglutarate + Taurine => L-Glutamate + Sulfoacetaldehyde. Taurine + 2-Oxoglutarate <=> Sulfoacetaldehyde + L-Glutamate (R01684, EC 2.6.1.55). Catalysed by taurine---2-oxoglutarate transaminase: GOY17_01880.
L-Glutamate => 2-Oxoglutarate. L-Glutamate + NAD+ + H2O <=> 2-Oxoglutarate + Ammonia + NADH + H+ (R00243, EC 1.4.1.2). Catalysed by glutamate dehydrogenase: GOY17_07850.
Taurine => 5-L-Glutamyl-taurine. (5-L-Glutamyl)-peptide + Taurine <=> Peptide + 5-L-Glutamyl-taurine (R01687, EC 2.3.2.2). Catalysed by gamma-glutamyltranspeptidase / glutathione hydrolase: ggt (GOY17_13790), ggt (GOY17_00790).
L-Alanine <=> Pyruvate. L-Alanine + NAD+ + H2O <=> Pyruvate + Ammonia + NADH + H+ (R00396, EC 1.4.1.1). Catalysed by alanine dehydrogenase: ald (GOY17_10410).

Name of this pathway: Taurine and hypotaurine metabolism - Lysobacter soli
KEGG pathway lsol00430
Class: Metabolism > Metabolism of other amino acids
